Aromatic amino acid biosynthesis in Marnyiella aurantia CX-624

Genome GCF_014041915.1 (Bacteroidota); 10 of 23 orthologous groups present.

- AroGA, 3-deoxy-D-arabino-heptulosonate 7-phosphate (DAHP) synthase (COG2876; EC 2.5.1.54): H1R16_RS01650 (WP_181885971.1, 359 aa)
- AroB, 3-dehydroquinate synthetase (COG0337; EC 4.2.3.4): H1R16_RS11025 (WP_181886495.1, 346 aa)
- AroQ, 3-dehydroquinate dehydratase (COG0757; EC 4.2.1.10): H1R16_RS08835 (WP_181886941.1, 136 aa)
- AroE, Shikimate 5-dehydrogenase (COG0169; EC 1.1.1.25): H1R16_RS10155 (WP_181886655.1, 247 aa)
- AroK, Shikimate kinase (COG0703; EC 2.7.1.71): H1R16_RS10520 (WP_181886591.1, 170 aa)
- AroA, 5-enolpyruvylshikimate-3-phosphate synthase (COG0128; EC 2.5.1.19): H1R16_RS06505 (WP_181887913.1, 416 aa)
- AroC, Chorismate synthase (COG0082; EC 4.2.3.5): H1R16_RS04695 (WP_181887653.1, 363 aa)
- PheA, Chorismate mutase (COG1605; EC 5.4.99.5): H1R16_RS01650 (WP_181885971.1, 359 aa)
- TrpE, Anthranilate/para-aminobenzoate synthases component I (COG0147): H1R16_RS07025 (WP_228451078.1, 325 aa)
- PabA, Anthranilate/para-aminobenzoate synthase component II (glutamine amidotransferase) (COG0512): H1R16_RS11950 (WP_181886320.1, 189 aa)
Not found in this genome: AroG1 (COG0722), AroG2 (COG3200), AroD (COG0710), AroK2 (COG1685), AroH (COG4401), PheA2 (COG0077), TyrA (COG0287), TrpD (COG0547), TrpF (COG0135), TrpC (COG0134), TrpA (COG0159), TrpB (COG0133), TrpB2 (COG1350)
